Organism: Mus musculus (translated from human by orthology)

Regulation collected from pathway and interaction resources:
1. Gpihbp1 (Glycosylphosphatidylinositol-anchored high density lipoprotein-binding protein 1) inhibits [this gene product] [HINT, IntAct, Wang; PMID 30559189, 31072929, 20124439]
2. Apoc2 (Apolipoprotein C-II) activates [this gene product] [HINT, HPRD, KEGG, Wang; PMID 10727238, 11579204]
3. Ppara (Peroxisome proliferator-activated receptor alpha) activates (majority of sources) or inhibits [this gene product] [SPIKE, Wang; PMID 18391971, 20813756]
4. Angptl3 (Angiopoietin-related protein 3) inhibits [this gene product] [KEGG, LMPID; PMID 19246456]
5. Angptl4 (Angiopoietin-related protein 4) inhibits [this gene product] [LMPID, Wang; PMID 19246456]
6. Apoa5 (Apolipoprotein A-V) activates [this gene product] [SIGNOR; PMID 21773006]
7. Calr (Calreticulin) activates [this gene product] [HPRD, Wang; PMID 12740382]
8. Signalling regulators without a cited paper, each inhibits [this gene product]: Angptl1, Ifng, Jun, Lif, Lipe, Prkca, Rela, Sp1, Stat5a, Stat5b, Tgfb1 [Wang]
9. Signalling regulators without a cited paper, each activates [this gene product]: Apoh [KEGG]; Cited2, Crebbp, Crp, Ep300, Foxa2, Med1, Ncoa1, Ncoa2, Nr3c1, Nrip1, Ppard, Ppargc1a, Rxra, Rxrb, Rxrg, Sra1, Tfpi, Tnf [Wang]; Traf2 [Cui2007, Wang]
10. Ppara (Peroxisome proliferator-activated receptor alpha) induces transcription of [this gene product] [ExTRI, GEREDB, HOCOMOCO, KEGG, NTNU.Curated, RegNetwork, TRED, TRRUST, DoRothEA confidence A; PMID 10634806, 10774955, 12042669, 12208475, 14960661, 15713663, 16890192, 8895578, 9226459]
11. Sp3 (Transcription factor Sp3) induces transcription of [this gene product] [ExTRI, GEREDB, NTNU.Curated, TRRUST, DoRothEA confidence D; PMID 15755745, 18793716, 9788252]
12. Srebf1 (Sterol regulatory element-binding protein 1) induces transcription of [this gene product] [ExTRI, GEREDB, NTNU.Curated; PMID 11090277, 18974273, 9788252]
13. Foxo1 (Forkhead box protein O1) induces transcription of [this gene product] [ExTRI, GEREDB, NTNU.Curated, TFactS; PMID 12586369, 16492665]
14. Jun (Transcription factor Jun) induces transcription of [this gene product] [NTNU.Curated; PMID 11916942, 12882931]
15. Sp1 induces transcription of [this gene product] [ExTRI, TRRUST, DoRothEA confidence D; PMID 18793716, 9788252]
16. Creb1 (Cyclic AMP-responsive element-binding protein 1) induces transcription of [this gene product] [ExTRI, NTNU.Curated; PMID 20693566]
17. Hdac9 represses transcription of [this gene product] [GOA; PMID 28855441]
18. Nfkb1 (Nuclear factor NF-kappa-B p105 subunit) induces transcription of [this gene product] [HOCOMOCO, TRRUST, DoRothEA confidence A; PMID 20200316]
19. Pou2f1 induces transcription of [this gene product] [ExTRI, JASPAR, NTNU.Curated, RegNetwork, TRED, DoRothEA confidence C; PMID 1416992]
20. Ppard (Peroxisome proliferator-activated receptor delta) induces transcription of [this gene product] [KEGG, RegNetwork, TRED, TRRUST, DoRothEA confidence A; PMID 10634806]
21. Rela (Transcription factor p65) induces transcription of [this gene product] [TRRUST, DoRothEA confidence D; PMID 20200316]
22. Stat1 induces transcription of [this gene product] [ExTRI, NTNU.Curated, PAZAR, DoRothEA confidence D; PMID 12859963]
23. Binding partners, no direction known: Ascc2 [HPRD, SPIKE; PMID 16169070]; Cops6 [HPRD, SPIKE; PMID 16169070]; [this gene product] [HINT, HPRD; PMID 12740382, 14570890, 30559189, 31072929]; Luc7l2 [HPRD, SPIKE; PMID 16169070]; Ptpn4 [HPRD, SPIKE; PMID 16169070]; Rpl18a [HPRD, SPIKE; PMID 16169070]; Ube2z [HPRD, SPIKE; PMID 16169070]

Target: Lpl
Identifier: P11152
Protein name: Lipoprotein lipase